Pathway: Fatty acid elongation - Cercospora beticola
KEGG pathway cbet00062
Organism: Cercospora beticola (Eukaryotes > Fungi > Ascomycetes > Dothideomycetes)
Derived from the reference map by orthology, which does not show that the pathway is active here.
Class: Metabolism > Lipid metabolism

Fatty acid elongation in mitochondria (module M00085, partly present):
1. Acyl-CoA + Acetyl-CoA => 3-Oxoacyl-CoA. Reaction R00391. No gene is listed for this step.
2. 3-Oxoacyl-CoA <=> (3S)-3-Hydroxyacyl-CoA. (3S)-3-Hydroxyacyl-CoA + NAD+ <=> 3-Oxoacyl-CoA + NADH + H+ (R01778, EC 1.1.1.35). Catalysed by 3-hydroxyacyl-CoA dehydrogenase: CB0940_05113.
3. (3S)-3-Hydroxyacyl-CoA <=> trans-2,3-Dehydroacyl-CoA. (3S)-3-Hydroxyacyl-CoA <=> trans-2,3-Dehydroacyl-CoA + H2O (R02685, EC 4.2.1.17). Catalysed by enoyl-CoA hydratase: CB0940_06042.
4. trans-2,3-Dehydroacyl-CoA => Acyl-CoA. Acyl-CoA + NADP+ <=> trans-2,3-Dehydroacyl-CoA + NADPH + H+ (R07162, EC 1.3.1.38). Catalysed by mitochondrial enoyl-[acyl-carrier protein] reductase / trans-2-enoyl-CoA reductase: CB0940_06410.
5. From the substrate of step 1: Butanoyl-CoA + Acetyl-CoA => 3-Oxohexanoyl-CoA. Reaction R01177. No gene is listed for this step.
6. 3-Oxohexanoyl-CoA <=> (S)-Hydroxyhexanoyl-CoA. (S)-Hydroxyhexanoyl-CoA + NAD+ <=> 3-Oxohexanoyl-CoA + NADH + H+ (R04748, EC 1.1.1.35). Catalysed by 3-hydroxyacyl-CoA dehydrogenase: CB0940_05113.
7. (S)-Hydroxyhexanoyl-CoA <=> trans-Hex-2-enoyl-CoA. (S)-Hydroxyhexanoyl-CoA <=> trans-Hex-2-enoyl-CoA + H2O (R04749, EC 4.2.1.17). Catalysed by enoyl-CoA hydratase: CB0940_06042.
8. trans-Hex-2-enoyl-CoA => Hexanoyl-CoA. trans-Hex-2-enoyl-CoA + NADPH + H+ <=> Hexanoyl-CoA + NADP+ (R06985, EC 1.3.1.38). Catalysed by mitochondrial enoyl-[acyl-carrier protein] reductase / trans-2-enoyl-CoA reductase: CB0940_06410.
9. Hexanoyl-CoA + Acetyl-CoA => 3-Oxooctanoyl-CoA. Reaction R04747. No gene is listed for this step.
10. 3-Oxooctanoyl-CoA <=> (S)-3-Hydroxyoctanoyl-CoA. (S)-3-Hydroxyoctanoyl-CoA + NAD+ <=> 3-Oxooctanoyl-CoA + NADH + H+ (R04745, EC 1.1.1.35). Catalysed by 3-hydroxyacyl-CoA dehydrogenase: CB0940_05113.
11. (S)-3-Hydroxyoctanoyl-CoA <=> trans-Oct-2-enoyl-CoA. (S)-3-Hydroxyoctanoyl-CoA <=> trans-Oct-2-enoyl-CoA + H2O (R04746, EC 4.2.1.17). Catalysed by enoyl-CoA hydratase: CB0940_06042.
12. trans-Oct-2-enoyl-CoA => Octanoyl-CoA. Octanoyl-CoA + NADP+ <=> trans-Oct-2-enoyl-CoA + NADPH + H+ (R03776, EC 1.3.1.38). Catalysed by mitochondrial enoyl-[acyl-carrier protein] reductase / trans-2-enoyl-CoA reductase: CB0940_06410.
13. Octanoyl-CoA + Acetyl-CoA => 3-Oxodecanoyl-CoA. Reaction R03778. No gene is listed for this step.
14. 3-Oxodecanoyl-CoA <=> (S)-Hydroxydecanoyl-CoA. (S)-Hydroxydecanoyl-CoA + NAD+ <=> 3-Oxodecanoyl-CoA + NADH + H+ (R04743, EC 1.1.1.35). Catalysed by 3-hydroxyacyl-CoA dehydrogenase: CB0940_05113.
15. (S)-Hydroxydecanoyl-CoA <=> trans-Dec-2-enoyl-CoA. (S)-Hydroxydecanoyl-CoA <=> trans-Dec-2-enoyl-CoA + H2O (R04744, EC 4.2.1.17). Catalysed by enoyl-CoA hydratase: CB0940_06042.
16. trans-Dec-2-enoyl-CoA => Decanoyl-CoA. Decanoyl-CoA + NADP+ <=> trans-Dec-2-enoyl-CoA + NADPH + H+ (R04753, EC 1.3.1.38). Catalysed by mitochondrial enoyl-[acyl-carrier protein] reductase / trans-2-enoyl-CoA reductase: CB0940_06410.
17. Decanoyl-CoA + Acetyl-CoA => 3-Oxododecanoyl-CoA. Reaction R04742. No gene is listed for this step.
18. 3-Oxododecanoyl-CoA <=> (S)-3-Hydroxydodecanoyl-CoA. (S)-3-Hydroxydodecanoyl-CoA + NAD+ <=> 3-Oxododecanoyl-CoA + NADH + H+ (R04741, EC 1.1.1.35). Catalysed by 3-hydroxyacyl-CoA dehydrogenase: CB0940_05113.
19. (S)-3-Hydroxydodecanoyl-CoA <=> 2-trans-Dodecenoyl-CoA. (S)-3-Hydroxydodecanoyl-CoA <=> 2-trans-Dodecenoyl-CoA + H2O (R04170, EC 4.2.1.17). Catalysed by enoyl-CoA hydratase: CB0940_06042.
20. 2-trans-Dodecenoyl-CoA => Lauroyl-CoA. Lauroyl-CoA + NADP+ <=> 2-trans-Dodecenoyl-CoA + NADPH + H+ (R03856, EC 1.3.1.38). Catalysed by mitochondrial enoyl-[acyl-carrier protein] reductase / trans-2-enoyl-CoA reductase: CB0940_06410.
21. Lauroyl-CoA + Acetyl-CoA => 3-Oxotetradecanoyl-CoA. Reaction R03858. No gene is listed for this step.
22. 3-Oxotetradecanoyl-CoA <=> (S)-3-Hydroxytetradecanoyl-CoA. (S)-3-Hydroxytetradecanoyl-CoA + NAD+ <=> 3-Oxotetradecanoyl-CoA + NADH (R04739, EC 1.1.1.35). Catalysed by 3-hydroxyacyl-CoA dehydrogenase: CB0940_05113.
23. (S)-3-Hydroxytetradecanoyl-CoA <=> trans-Tetradec-2-enoyl-CoA. (S)-3-Hydroxytetradecanoyl-CoA <=> trans-Tetradec-2-enoyl-CoA + H2O (R04740, EC 4.2.1.17). Catalysed by enoyl-CoA hydratase: CB0940_06042.
24. trans-Tetradec-2-enoyl-CoA => Tetradecanoyl-CoA. Tetradecanoyl-CoA + NADP+ <=> trans-Tetradec-2-enoyl-CoA + NADPH + H+ (R03989, EC 1.3.1.38). Catalysed by mitochondrial enoyl-[acyl-carrier protein] reductase / trans-2-enoyl-CoA reductase: CB0940_06410.
25. Tetradecanoyl-CoA + Acetyl-CoA => 3-Oxopalmitoyl-CoA. Reaction R03991. No gene is listed for this step.
26. 3-Oxopalmitoyl-CoA <=> (S)-3-Hydroxyhexadecanoyl-CoA. (S)-3-Hydroxyhexadecanoyl-CoA + NAD+ <=> 3-Oxopalmitoyl-CoA + NADH + H+ (R04737, EC 1.1.1.35). Catalysed by 3-hydroxyacyl-CoA dehydrogenase: CB0940_05113.
27. (S)-3-Hydroxyhexadecanoyl-CoA <=> trans-Hexadec-2-enoyl-CoA. (S)-3-Hydroxyhexadecanoyl-CoA <=> trans-Hexadec-2-enoyl-CoA + H2O (R04738, EC 4.2.1.17). Catalysed by enoyl-CoA hydratase: CB0940_06042.
28. trans-Hexadec-2-enoyl-CoA => Palmitoyl-CoA. Palmitoyl-CoA + NADP+ <=> trans-Hexadec-2-enoyl-CoA + NADPH + H+ (R01278, EC 1.3.1.38). Catalysed by mitochondrial enoyl-[acyl-carrier protein] reductase / trans-2-enoyl-CoA reductase: CB0940_06410.

Further reactions:
  Palmitoyl-CoA => Hexadecanoic acid. Palmitoyl-CoA + H2O <=> CoA + Hexadecanoic acid (R01274, EC 3.1.2.22). Catalysed by palmitoyl-protein thioesterase: CB0940_03480.
  Malonyl-CoA + Very-long-chain acyl-CoA => Very-long-chain 3-oxoacyl-CoA. Very-long-chain acyl-CoA + Malonyl-CoA <=> Very-long-chain 3-oxoacyl-CoA + CO2 + CoA (R10825, EC 2.3.1.199). Catalysed by fatty acid elongase 3: CB0940_09732.
  Very-long-chain 3-oxoacyl-CoA => Very-long-chain (3R)-3-hydroxyacyl-CoA. Very-long-chain (3R)-3-hydroxyacyl-CoA + NADP+ <=> Very-long-chain 3-oxoacyl-CoA + NADPH + H+ (R10826, EC 1.1.1.330). Catalysed by 17beta-estradiol 17-dehydrogenase / very-long-chain 3-oxoacyl-CoA reductase: CB0940_04273, CB0940_10193.
  Very-long-chain (3R)-3-hydroxyacyl-CoA => Very-long-chain trans-2,3-dehydroacyl-CoA. Very-long-chain (3R)-3-hydroxyacyl-CoA <=> Very-long-chain trans-2,3-dehydroacyl-CoA + H2O (R10827, EC 4.2.1.134). Catalysed by very-long-chain (3R)-3-hydroxyacyl-CoA dehydratase: CB0940_03377, CB0940_08875.
  Very-long-chain trans-2,3-dehydroacyl-CoA => Long-chain acyl-CoA. Very-long-chain acyl-CoA + NADP+ <=> Very-long-chain trans-2,3-dehydroacyl-CoA + NADPH + H+ (R10828, EC 1.3.1.93). Catalysed by very-long-chain enoyl-CoA reductase: CB0940_00628.

Modules complete in this genome:
  Fatty acid elongation in endoplasmic reticulum (M00415)
